Alternate Carbon Metabolism in Leptospira santarosai serovar Shermani str LT 821
Subsystem of EMBL GEMs Leptospira santarosai serovar Shermani str LT 821, a genome-scale metabolic model of Leptospira santarosai serovar Shermani str LT 821. It holds 43 reactions and 37 genes.
The model file names no subsystems; reactions are grouped by the subsystem or pathway that their identifiers have in BiGG, VMH, KEGG or MetaCyc, so a group may be only a fragment of its pathway.

1. Arabinose-5-phosphate isomerase, EC 5.3.1.13
   D-Ribulose 5-phosphate <-> D-Arabinose 5-phosphate  (cytosol)
   Genes: WP_004461572.1

2. Acetate-CoA ligase (ADP-forming), EC 6.2.1.13
   ATP + CoA + Propionate (n-C3:0) -> ADP + Phosphate + Propanoyl-CoA  (cytosol)
   Genes: WP_004459197.1

3. Pyruvate synthase
   2-Oxobutanoate + CoA + Ferredoxin (oxidized form 4:2) <-> CO2 + H+ + Propanoyl-CoA + Ferredoxin (reduced form 4:2)  (cytosol)

4. Butyraldehyde:ferredoxin oxidoreductase
   Butanal + H2O + Ferredoxin (oxidized form 4:2) <-> Butyrate (n-C4:0) + 3 H+ + Ferredoxin (reduced form 4:2)  (cytosol)

5. 3-methyl-2-oxopentanoate dehydrogenase (ferredoxin)
   (S)-3-Methyl-2-oxopentanoate + CoA + Ferredoxin (oxidized form 4:2) <-> CO2 + H+ + 2-Methylbutanoyl-CoA + Ferredoxin (reduced form 4:2)  (cytosol)

6. N-Acetylneuraminate lyase, EC 4.1.3.3
   N-Acetylneuraminate -> N-Acetyl-D-mannosamine + Pyruvate  (cytosol)

7. N-acetyl-D-mannosamine kinase, EC 2.7.1.60
   N-Acetyl-D-mannosamine + ATP -> N-Acetyl-D-mannosamine 6-phosphate + ADP + H+  (cytosol)
   Genes: WP_004460647.1

8. N-acetylmannosamine 6-phosphate epimerase, EC 5.1.3.9
   N-Acetyl-D-mannosamine 6-phosphate <-> N-Acetyl-D-glucosamine 6-phosphate  (cytosol)

9. Alcohol dehydrogenase (methanol), EC 1.1.1.244
   Methanol + NAD+ <-> Formaldehyde + H+ + NADH  (cytosol)
   Genes: WP_004458057.1

10. Alcohol dehydrogenase (glycerol), EC 1.1.1.72
   D-Glyceraldehyde + H+ + NADH <-> Glycerol + NAD+  (cytosol)
   Genes: WP_004458057.1

11. Glycerol kinase, EC 2.7.1.30
   ATP + Glycerol -> ADP + Glycerol 3-phosphate + H+  (cytosol)
   Genes: WP_004460190.1

12. Glycerol-3-phosphate dehydrogenase (NADP), EC 1.1.1.94
   Glycerol 3-phosphate + NADP+ <-> Dihydroxyacetone phosphate + H+ + NADPH  (cytosol)
   Genes: WP_004461217.1 or WP_016551982.1

13. Alcohol dehydrogenase (butanol), EC 1.1.1, 1.1.1.-
   NAD+ + Butanol <-> Butanal + H+ + NADH  (cytosol)
   Genes: WP_004458057.1

14. Aldehyde dehydrogenase (butanal, NAD)
   Butanal + H2O + NAD+ -> Butyrate (n-C4:0) + 2 H+ + NADH  (cytosol)
   Genes: WP_004457528.1

15. Aldehyde dehydrogenase (acetaldehyde, NAD), EC 1.2.1.5
   Acetaldehyde + H2O + NAD+ -> Acetate + 2 H+ + NADH  (cytosol)
   Genes: WP_004457528.1

16. L-fucose isomerase, EC 5.3.1.3
   D Arabinose <-> D-Ribulose  (cytosol)
   Genes: WP_004460238.1

17. 3,5-cyclic-nucleotide phosphodiesterase
   H2O + Cyclic diguanosine monophosphate -> H+ + 5-Phosphoguanylyl(3->5)guanosine  (cytosol)
   Genes: WP_004458112.1 or WP_004460665.1 or WP_004460945.1 or WP_004461659.1 or WP_004462677.1 or WP_004463154.1 or WP_004467053.1 or WP_032921348.1

18. D(-)-tartrate dehydratase, EC 4.2.1.81
   D-tartrate -> H2O + Oxaloacetate  (cytosol)
   Genes: WP_004457722.1

19. A-galactosidase (melibiose), EC 3.2.1.22
   H2O + Melibiose -> D-Galactose + D-Glucose  (cytosol)
   Genes: WP_004459152.1

20. Galactokinase, EC 2.7.1.6
   ATP + D-Galactose <-> ADP + Alpha-D-Galactose 1-phosphate + H+  (cytosol)
   Genes: WP_004459456.1

21. UDPglucose--hexose-1-phosphate uridylyltransferase, EC 2.7.7.12
   Alpha-D-Galactose 1-phosphate + UDPglucose <-> D-Glucose 1-phosphate + UDPgalactose  (cytosol)

22. Phosphoglucomutase, EC 5.4.2.5
   D-Glucose 1-phosphate <-> D-Glucose 6-phosphate  (cytosol)

23. UDPglucose 4-epimerase, EC 5.1.3.2
   UDPglucose <-> UDPgalactose  (cytosol)
   Genes: WP_004459168.1 or WP_004459510.1 or WP_004461234.1 or WP_004462127.1 or WP_004467770.1

24. Xylose isomerase, EC 5.3.1.5
   D-Glucose <-> D-Fructose  (cytosol)

25. Hexokinase (D-fructose:ATP), EC 2.7.1.4
   ATP + D-Fructose -> ADP + D-Fructose 6-phosphate + H+  (cytosol)

26. Mannose-6-phosphate isomerase, EC 5.3.1.8
   D-Mannose 6-phosphate <-> D-Fructose 6-phosphate  (cytosol)
   Genes: WP_004459452.1 or WP_004459539.1

27. B-galactosidase, EC 3.2.1.23
   H2O + Lactose -> D-Galactose + D-Glucose  (cytosol)
   Genes: WP_004461748.1

28. Lactaldehyde dehydrogenase, EC 1.2.1.22
   H2O + L-Lactaldehyde + NAD+ -> 2 H+ + L-Lactate + NADH  (cytosol)
   Genes: WP_004457528.1

29. Maltodextrin glucosidase (maltoheptaose), EC 3.2.1.20
   H2O + Maltoheptaose -> D-Glucose + Maltohexaose  (cytosol)
   Genes: WP_004458263.1

30. Maltodextrin glucosidase (maltohexaose), EC 3.2.1.20
   H2O + Maltohexaose -> D-Glucose + Maltopentaose  (cytosol)
   Genes: WP_004458263.1

31. Maltodextrin glucosidase (maltopentaose), EC 3.2.1.74
   H2O + Maltopentaose -> D-Glucose + Maltotetraose  (cytosol)
   Genes: WP_004458263.1

32. Maltodextrin glucosidase (maltotetraose)
   H2O + Maltotetraose -> D-Glucose + Maltotriose  (cytosol)
   Genes: WP_004458263.1

33. Maltodextrin glucosidase (maltotriose), EC 3.2.1.20
   H2O + Maltotriose -> D-Glucose + Maltose  (cytosol)
   Genes: WP_004458263.1

34. Methylmalonyl-CoA mutase
   Succinyl-CoA -> (S)-Methylmalonyl-CoA  (cytosol)
   Genes: WP_004459655.1

35. Methylmalonyl-CoA decarboxylase, EC 4.1.1.9
   H+ + (S)-Methylmalonyl-CoA -> CO2 + Propanoyl-CoA  (cytosol)

36. Methylmalonyl-CoA epimerase, EC 5.1.99.1
   (R)-Methylmalonyl-CoA <-> (S)-Methylmalonyl-CoA  (cytosol)
   Genes: WP_032808833.1

37. Methylmalonyl-CoA mutase, EC 5.4.99.2
   Succinyl-CoA -> (R)-Methylmalonyl-CoA  (cytosol)
   Genes: WP_004459655.1 or (WP_004459654.1 and WP_004459655.1)

38. Phosphoglycolate phosphatase, EC 3.1.3.18
   2-Phosphoglycolate + H2O -> Glycolate + Phosphate  (cytosol)
   Genes: WP_026053448.1

39. Phosphomannomutase, EC 5.4.2.8
   D-Mannose 1-phosphate <-> D-Mannose 6-phosphate  (cytosol)
   Genes: WP_004457830.1 or WP_004462133.1 or WP_026053631.1

40. Mannose 6-phosphate phosphatase
   H2O + D-Mannose 6-phosphate -> D-Mannose + Phosphate  (cytosol)
   Genes: WP_004459704.1

41. Hexokinase (D-mannose:ATP), EC 2.7.1.7
   ATP + D-Mannose -> ADP + H+ + D-Mannose 6-phosphate  (cytosol)

42. Phosphopentomutase, EC 5.4.2, 5.4.2.2, 5.4.2.7
   Alpha-D-Ribose 1-phosphate <-> Alpha-D-Ribose 5-phosphate  (cytosol)

43. Sucrose hydrolyzing enzyme, EC 3.2.1.48
   H2O + Sucrose -> D-Fructose + D-Glucose  (cytosol)
   Genes: WP_004458263.1